Pathway: Nicotinate and nicotinamide metabolism - Podospora bellae-mahoneyi
KEGG pathway pbel00760
Organism: Podospora bellae-mahoneyi (Eukaryotes > Fungi > Ascomycetes > Sordariomycetes)
Genes are placed on KEGG's reference pathway by orthology. The organism may not use every step.
Only part of this genome's gene assignments is listed here.
Class: Metabolism > Metabolism of cofactors and vitamins

[NAD biosynthesis, aspartate => quinolinate => NAD (module M00115, partly present)]
Step 1: L-Aspartate => Iminoaspartate. Reaction R00481 or R07410 or R07407.
Step 2: Iminoaspartate => Quinolinate. Reaction R04292.
Step 3: Quinolinate => Nicotinate D-ribonucleotide. Nicotinate D-ribonucleotide + Diphosphate + CO2 <=> Quinolinate + 5-Phospho-alpha-D-ribose 1-diphosphate (R03348, EC 2.4.2.19). Catalysed by nicotinate-nucleotide pyrophosphorylase (carboxylating): BNA6 (QC761_114640).
Step 4: Nicotinate D-ribonucleotide <=> Deamino-NAD+. ATP + Nicotinate D-ribonucleotide <=> Diphosphate + Deamino-NAD+ (R03005, EC 2.7.7.1, 2.7.7.18). Catalysed by nicotinamide mononucleotide adenylyltransferase: NMA1 (QC761_406620); nicotinamide-nucleotide adenylyltransferase: QC761_611810.
Step 5: Deamino-NAD+ => NAD+. ATP + Deamino-NAD+ + L-Glutamine + H2O <=> AMP + Diphosphate + NAD+ + L-Glutamate (R00257, EC 6.3.5.1). Catalysed by NAD+ synthase (glutamine-hydrolysing): QC761_0034410.

[Further reactions]
  Succinate semialdehyde => Succinate. Succinate semialdehyde + NAD+ + H2O <=> Succinate + NADH + H+ (R00713, EC 1.2.1.16). Catalysed by succinate-semialdehyde dehydrogenase / glutarate-semialdehyde dehydrogenase: UGA2 (QC761_101980).
  Succinate semialdehyde => Succinate. Succinate semialdehyde + NADP+ + H2O <=> Succinate + NADPH + H+ (R00714, EC 1.2.1.16, 1.2.1.79). Catalysed by succinate-semialdehyde dehydrogenase / glutarate-semialdehyde dehydrogenase: UGA2.
  Nicotinate D-ribonucleotide <=> Nicotinate. Nicotinate D-ribonucleotide + Diphosphate + ADP + Orthophosphate <=> Nicotinate + 5-Phospho-alpha-D-ribose 1-diphosphate + ATP + H2O + H+ (R01724, EC 6.3.4.21). Catalysed by nicotinate phosphoribosyltransferase: NPT1 (QC761_102320).
  Nicotinate D-ribonucleotide => Nicotinate D-ribonucleoside. Nicotinate D-ribonucleotide + H2O <=> Nicotinate D-ribonucleoside + Orthophosphate (R03346, EC 3.1.3.5, 3.1.3.-). Catalysed by 5'/3'-nucleotidase: QC761_501170; IMP and pyridine-specific 5'-nucleotidase: ISN1 (QC761_120720); pyrimidine and pyridine-specific 5'-nucleotidase: SDT1 (QC761_304140).
  Nicotinate D-ribonucleoside => Nicotinate D-ribonucleotide. Nicotinate D-ribonucleotide + ADP <=> Nicotinate D-ribonucleoside + ATP (R03347, EC 2.7.1.173). Catalysed by nicotinamide/nicotinate riboside kinase: NRK1 (QC761_304940).
  Nicotinate D-ribonucleoside => Nicotinate. Nicotinate D-ribonucleoside + H2O <=> Nicotinate + D-Ribose (R10046, EC 3.2.2.3). Catalysed by uridine nucleosidase: URH1 (QC761_110270).
  Deamino-NAD+ => Nicotinate D-ribonucleotide. Deamino-NAD+ + H2O <=> AMP + Nicotinate D-ribonucleotide (R03004, EC 3.6.1.22). Catalysed by NAD+ diphosphatase: NPY1 (QC761_706080).
  NAD+ => Nicotinamide D-ribonucleotide. NAD+ + H2O <=> AMP + Nicotinamide D-ribonucleotide (R00103, EC 3.6.1.22). Catalysed by NAD+ diphosphatase: NPY1.
  Nicotinamide D-ribonucleotide <=> NAD+. ATP + Nicotinamide D-ribonucleotide <=> Diphosphate + NAD+ (R00137, EC 2.7.7.1, 2.7.7.18). Catalysed by nicotinamide mononucleotide adenylyltransferase: NMA1; nicotinamide-nucleotide adenylyltransferase: QC761_611810.
  NAD+ => NADP+. ATP + NAD+ <=> ADP + NADP+ (R00104, EC 2.7.1.23). Catalysed by NAD+ kinase: UTR1 (QC761_102220), QC761_203590.
  NAD+ => Nicotinamide. NAD+ + Histone N6-acetyl-L-lysine + H2O <=> Nicotinamide + Histone-L-lysine + O-Acetyl-ADP-ribose + H+ (R10633, EC 2.3.1.286). Catalysed by NAD-dependent protein deacetylase SIR2: QC761_112140, QC761_115580, SIR2 (QC761_408570); NAD-dependent protein deacetylase/lipoamidase sirtuin 4: QC761_710430; NAD-dependent protein deacetylase sirtuin 5: QC761_407390.
  NAD+ => Nicotinamide. NAD+ + Protein N6-acetyl-L-lysine + H2O <=> Nicotinamide + Protein lysine + O-Acetyl-ADP-ribose + H+ (R10634, EC 2.3.1.286). Catalysed by NAD-dependent protein deacetylase SIR2: QC761_112140, QC761_115580, SIR2; NAD-dependent protein deacetylase/lipoamidase sirtuin 4: QC761_710430; NAD-dependent protein deacetylase sirtuin 5: QC761_407390.
  NAD+ <=> NADP+. NADPH + NAD+ + H+ <=> NADP+ + NADH + H+ (R13176, EC 7.1.1.1). Catalysed by proton-translocating NAD(P)+ transhydrogenase: QC761_207130.
  Nicotinamide D-ribonucleotide => Nicotinamide-beta-riboside. Nicotinamide D-ribonucleotide + H2O <=> Nicotinamide-beta-riboside + Orthophosphate (R02323, EC 3.1.3.5, 3.1.3.-). Catalysed by 5'/3'-nucleotidase: QC761_501170; IMP and pyridine-specific 5'-nucleotidase: ISN1; pyrimidine and pyridine-specific 5'-nucleotidase: SDT1.
  Nicotinamide-beta-riboside => Nicotinamide. Nicotinamide-beta-riboside + H2O <=> Nicotinamide + D-Ribose (R01273, EC 3.2.2.3). Catalysed by uridine nucleosidase: URH1.
  Nicotinamide-beta-riboside => Nicotinamide D-ribonucleotide. ATP + Nicotinamide-beta-riboside <=> ADP + Nicotinamide D-ribonucleotide (R02324, EC 2.7.1.22). Catalysed by nicotinamide/nicotinate riboside kinase: NRK1.
